Organism: Mycolicibacterium poriferae. Proteins placed by automatic annotation (unreviewed entries).

Sub-pathway: L-homocysteine from S-adenosyl-L-homocysteine
Step 1 of 1: adenosylhomocysteinase (EC 3.13.2.1). Genes: ahcY (MPOR_20320, A0A6N4V625)
  S-adenosyl-L-homocysteine + H2O = L-homocysteine + adenosine [RHEA:21708]

Pathway: L-homocysteine biosynthesis (amino-acid biosynthesis) in Mycolicibacterium poriferae.
